# Lipoic acid metabolism - Kushneria phosphatilytica
KEGG pathway kuy00785
Organism: Kushneria phosphatilytica (Prokaryotes > Bacteria > other Gammaproteobacteria > Kushneria)
Projected from a reference pathway through KEGG orthologs, so not all of it need apply to this organism.
Class: Metabolism > Metabolism of cofactors and vitamins

[Pyruvate oxidation, pyruvate => acetyl-CoA (module M00307, complete in this genome)]
1. Pyruvate + Thiamin diphosphate => 2-(alpha-Hydroxyethyl)thiamine diphosphate. Pyruvate + Thiamin diphosphate <=> 2-(alpha-Hydroxyethyl)thiamine diphosphate + CO2 (R00014, EC 1.2.4.1). Catalysed by pyruvate dehydrogenase E1 component: aceE (FY550_04870).
2. 2-(alpha-Hydroxyethyl)thiamine diphosphate + Enzyme N6-(lipoyl)lysine <=> [Dihydrolipoyllysine-residue acetyltransferase] S-acetyldihydrolipoyllysine + Thiamin diphosphate (R03270, EC 1.2.4.1). Catalysed by pyruvate dehydrogenase E1 component: aceE.
3. [Dihydrolipoyllysine-residue acetyltransferase] S-acetyldihydrolipoyllysine => Acetyl-CoA + Enzyme N6-(dihydrolipoyl)lysine. Acetyl-CoA + Enzyme N6-(dihydrolipoyl)lysine <=> CoA + [Dihydrolipoyllysine-residue acetyltransferase] S-acetyldihydrolipoyllysine (R02569, EC 2.3.1.12). Catalysed by pyruvate dehydrogenase E2 component (dihydrolipoyllysine-residue acetyltransferase): aceF (FY550_04875).
  Alternative to steps 1-3: Pyruvate => Acetyl-CoA. Pyruvate + CoA + NAD+ <=> Acetyl-CoA + CO2 + NADH + H+ (R00209, EC 1.2.1.104). Catalysed by pyruvate dehydrogenase E1 component: aceE; dihydrolipoyl dehydrogenase: lpdA (FY550_05960); pyruvate dehydrogenase E2 component (dihydrolipoyllysine-residue acetyltransferase): aceF.
4. Enzyme N6-(dihydrolipoyl)lysine <=> Enzyme N6-(lipoyl)lysine. Enzyme N6-(dihydrolipoyl)lysine + NAD+ <=> Enzyme N6-(lipoyl)lysine + NADH + H+ (R07618, EC 1.8.1.4). Catalysed by dihydrolipoyl dehydrogenase: lpdA.

[Lipoic acid biosynthesis, plants and bacteria, octanoyl-ACP => dihydrolipoyl-E2/H (module M00881, complete in this genome)]
1. Octanoyl-[acp] => [Lipoyl-carrier protein E2]-N6-octanoyl-L-lysine. Octanoyl-[acp] + Lipoyl-carrier protein E2 <=> [Lipoyl-carrier protein E2]-N6-octanoyl-L-lysine + Acyl-carrier protein (R12427, EC 2.3.1.181). Catalysed by lipoyl(octanoyl) transferase: lipB (FY550_07130).
2. [Lipoyl-carrier protein E2]-N6-octanoyl-L-lysine => Enzyme N6-(dihydrolipoyl)lysine. [Lipoyl-carrier protein E2]-N6-octanoyl-L-lysine + [Fe-S] cluster scaffold protein carrying a [4Fe-4S]2+ cluster + 2 S-Adenosyl-L-methionine + 2 Reduced [2Fe-2S] ferredoxin + 8 H+ <=> Enzyme N6-(dihydrolipoyl)lysine + [Fe-S] cluster scaffold protein + 2 Hydrogen sulfide + 4 Fe2+ + 2 L-Methionine + 2 5'-Deoxyadenosine + 2 Oxidized [2Fe-2S] ferredoxin (R12423, EC 2.8.1.8). Catalysed by lipoyl synthase: lipA (FY550_07135).
3. From the substrate of step 1: Octanoyl-[acp] => [Glycine cleavage system H]-N6-octanoyl-L-lysine. Octanoyl-[acp] + Glycine cleavage system H <=> [Glycine cleavage system H]-N6-octanoyl-L-lysine + Acyl-carrier protein (R12428, EC 2.3.1.181). Catalysed by lipoyl(octanoyl) transferase: lipB.
4. [Glycine cleavage system H]-N6-octanoyl-L-lysine => Dihydrolipoylprotein. [Glycine cleavage system H]-N6-octanoyl-L-lysine + [Fe-S] cluster scaffold protein carrying a [4Fe-4S]2+ cluster + 2 S-Adenosyl-L-methionine + 2 Reduced [2Fe-2S] ferredoxin + 8 H+ <=> Dihydrolipoylprotein + [Fe-S] cluster scaffold protein + 2 Hydrogen sulfide + 4 Fe2+ + 2 L-Methionine + 2 5'-Deoxyadenosine + 2 Oxidized [2Fe-2S] ferredoxin (R12424, EC 2.8.1.8). Catalysed by lipoyl synthase: lipA.

[Glycine cleavage system (module M00621, complete in this genome)]
1. Glycine + Lipoylprotein <=> [Protein]-S8-aminomethyldihydrolipoyllysine + CO2 (R03425, EC 1.4.4.2). Catalysed by glycine cleavage system P protein (glycine dehydrogenase): gcvP (FY550_08460).
2. [Protein]-S8-aminomethyldihydrolipoyllysine + Tetrahydrofolate <=> Dihydrolipoylprotein + 5,10-Methylenetetrahydrofolate + Ammonia (R04125, EC 2.1.2.10). Catalysed by glycine cleavage system T protein (aminomethyltransferase): gcvT (FY550_08450).
3. Dihydrolipoylprotein <=> Lipoylprotein. Dihydrolipoylprotein + NAD+ <=> Lipoylprotein + NADH + H+ (R03815, EC 1.8.1.4). Catalysed by dihydrolipoyl dehydrogenase: lpdA.
4. From the substrate of step 2: Glycine + Tetrahydrofolate => Ammonia + 5,10-Methylenetetrahydrofolate. Glycine + Tetrahydrofolate + NAD+ <=> 5,10-Methylenetetrahydrofolate + Ammonia + CO2 + NADH + H+ (R01221, EC 1.4.1.27). Catalysed by glycine cleavage system P protein (glycine dehydrogenase): gcvP; dihydrolipoyl dehydrogenase: lpdA; glycine cleavage system T protein (aminomethyltransferase): gcvT; glycine cleavage system H protein: gcvH (FY550_08455).

[Further reactions]
  2-Oxoglutarate + Thiamin diphosphate => 3-Carboxy-1-hydroxypropyl-ThPP. 2-Oxoglutarate + Thiamin diphosphate <=> 3-Carboxy-1-hydroxypropyl-ThPP + CO2 (R00621, EC 1.2.4.2). Catalysed by 2-oxoglutarate dehydrogenase E1 component: FY550_05950.
  3-Carboxy-1-hydroxypropyl-ThPP + Enzyme N6-(lipoyl)lysine <=> [Dihydrolipoyllysine-residue succinyltransferase] S-succinyldihydrolipoyllysine + Thiamin diphosphate (R03316, EC 1.2.4.2). Catalysed by 2-oxoglutarate dehydrogenase E1 component: FY550_05950.
  [Dihydrolipoyllysine-residue succinyltransferase] S-glutaryldihydrolipoyllysine => Enzyme N6-(dihydrolipoyl)lysine + Glutaryl-CoA. Glutaryl-CoA + Enzyme N6-(dihydrolipoyl)lysine <=> CoA + [Dihydrolipoyllysine-residue succinyltransferase] S-glutaryldihydrolipoyllysine (R02571, EC 2.3.1.61). Catalysed by 2-oxoglutarate dehydrogenase E2 component (dihydrolipoamide succinyltransferase): odhB (FY550_05955).
  [Dihydrolipoyllysine-residue succinyltransferase] S-succinyldihydrolipoyllysine => Succinyl-CoA + Enzyme N6-(dihydrolipoyl)lysine. Succinyl-CoA + Enzyme N6-(dihydrolipoyl)lysine <=> CoA + [Dihydrolipoyllysine-residue succinyltransferase] S-succinyldihydrolipoyllysine (R02570, EC 2.3.1.61). Catalysed by 2-oxoglutarate dehydrogenase E2 component (dihydrolipoamide succinyltransferase): odhB.
  (R)-Lipoate => Lipoyl-AMP. ATP + (R)-Lipoate <=> Diphosphate + Lipoyl-AMP (R07770, EC 6.3.1.20). Catalysed by lipoate---protein ligase: FY550_16750.
  Octanoic acid => [Lipoyl-carrier protein E2]-N6-octanoyl-L-lysine. ATP + Octanoic acid + Lipoyl-carrier protein E2 <=> [Lipoyl-carrier protein E2]-N6-octanoyl-L-lysine + AMP + Diphosphate (R12429, EC 6.3.1.20). Catalysed by lipoate---protein ligase: FY550_16750.
  (R)-Lipoate => Lipoylprotein. ATP + (R)-Lipoate + Glycine cleavage system H <=> Lipoylprotein + AMP + Diphosphate (R12433, EC 6.3.1.20). Catalysed by lipoate---protein ligase: FY550_16750.
  Dihydrolipoate => Dihydrolipoyl-AMP. ATP + Dihydrolipoate <=> Dihydrolipoyl-AMP + Diphosphate (R12434). Catalysed by lipoate---protein ligase: FY550_16750.
  (R)-Lipoate => Enzyme N6-(lipoyl)lysine. ATP + (R)-Lipoate + Lipoyl-carrier protein E2 <=> Enzyme N6-(lipoyl)lysine + AMP + Diphosphate (R12449, EC 6.3.1.20). Catalysed by lipoate---protein ligase: FY550_16750.

[Modules complete in this genome]
  Glycine cleavage system (M00621)
  Pyruvate oxidation, pyruvate => acetyl-CoA (M00307)
  Lipoic acid biosynthesis, plants and bacteria, octanoyl-ACP => dihydrolipoyl-E2/H (M00881)
